NAD(+) biosynthesis in Acidimicrobium ferrooxidans DSM 10331

Class: Cofactor biosynthesis. Proteins placed by automatic annotation (unreviewed entries).

Sub-pathway: iminoaspartate from L-aspartate (oxidase route)
Step 1 of 1: L-aspartate oxidase (EC 1.4.3.16). Genes: Afer_0959 (C7LYU0)
  L-aspartate + O2 = iminosuccinate + H2O2 [RHEA:25876]

Sub-pathway: nicotinate D-ribonucleotide from nicotinate
Step 1 of 1: nicotinate phosphoribosyltransferase (EC 6.3.4.21). Genes: Afer_1559 (C7M0H3)
  5-phospho-alpha-D-ribose 1-diphosphate + nicotinate + ATP + H2O = nicotinate beta-D-ribonucleotide + ADP + phosphate + diphosphate [RHEA:36163]

Sub-pathway: nicotinate D-ribonucleotide from quinolinate
Step 1 of 1: nicotinate-nucleotide diphosphorylase (carboxylating) (EC 2.4.2.19). Genes: Afer_0958 (C7LYT9)
  nicotinate beta-D-ribonucleotide + CO2 + diphosphate = quinolinate + 5-phospho-alpha-D-ribose 1-diphosphate + 2 H(+) [RHEA:12733]

Sub-pathway: deamido-NAD(+) from nicotinate D-ribonucleotide
Step 1 of 1: nicotinate-nucleotide adenylyltransferase (EC 2.7.7.18). Genes: nadD (Afer_0790, C7LYD0)
  nicotinate beta-D-ribonucleotide + ATP + H(+) = deamido-NAD(+) + diphosphate [RHEA:22860]

Sub-pathway: NAD(+) from deamido-NAD(+) (L-Gln route)
Step 1 of 1: NAD(+) synthase (glutamine-hydrolyzing) (EC 6.3.5.1). Genes: nadE (Afer_0246, C7M2H1)
  deamido-NAD(+) + L-glutamine + ATP + H2O = L-glutamate + AMP + diphosphate + NAD(+) + H(+) [RHEA:24384]

Not placed at a step:
Other members. Genes: Afer_0960 (C7LYU1)
